Pathway: Nucleotide excision repair - Corynebacterium auris
KEGG pathway caui03420
Organism: Corynebacterium auris (Prokaryotes > Bacteria > Actinomycetota > Corynebacterium)
Projected from a reference pathway through KEGG orthologs, so not all of it need apply to this organism.
Only part of this genome's gene assignments is listed here.
Class: Genetic Information Processing > Replication and repair

Genes:
- ligA (CAURIS_04745): DNA ligase (NAD+) [K01972; EC 6.5.1.2]
- polA (CAURIS_05225): DNA polymerase I [K02335; EC 2.7.7.7]
- uvrD1 (CAURIS_02945): ATP-dependent DNA helicase UvrD/PcrA/SRS2 [K03657; EC 5.6.2.4]
- uvrD2 (CAURIS_02955): ATP-dependent DNA helicase UvrD/PcrA/SRS2 [K03657; EC 5.6.2.4]
- uvrD3 (CAURIS_03435): ATP-dependent DNA helicase UvrD/PcrA/SRS2 [K03657; EC 5.6.2.4]
- uvrA (CAURIS_05275): excinuclease ABC subunit A [K03701]
- uvrB (CAURIS_05245): excinuclease ABC subunit B [K03702]
- uvrC (CAURIS_06100): excinuclease ABC subunit C [K03703]
- mfd (CAURIS_03890): transcription-repair coupling factor (superfamily II helicase) [K03723; EC 5.6.2.4]
